Organism: Deinococcus arboris. Proteins placed by automatic annotation (unreviewed entries).

Member: phosphatidylglycerol--prolipoprotein diacylglyceryl transferase (EC 2.5.1.145). Genes: lgt (GO986_14940, A0A7C9HSS3)
  L-cysteinyl-[prolipoprotein] + a 1,2-diacyl-sn-glycero-3-phospho-(1'-sn-glycerol) = an S-1,2-diacyl-sn-glyceryl-L-cysteinyl-[prolipoprotein] + sn-glycerol 1-phosphate + H(+) [RHEA:56712]

Pathway: lipoprotein biosynthesis (diacylglyceryl transfer) (protein modification) in Deinococcus arboris.
